# Amino acid metabolism > degradation > aromatic amino acid > aromatic-amino-acid aminotransferase

Organism: Salvia bowleyana
Source: MapMan bin assignment (PLAZA 5.0)

Genes assigned to this bin (1):
- SalBow2G0681

Identifier: 4.2.8.1
Parent bin: Amino acid metabolism > degradation > aromatic amino acid
